LOC103325148 targets
Prunus mume, PlantRegMap

Method: promoter motif matches that lie in conserved elements or pass the FunTFBS conservation filter

Targets with a functional binding site (FunTFBS) (24):
LOC103326841 LOC103334420 LOC103335464 LOC103339714 LOC103324134 LOC103328229 LOC103324800 LOC103334165 LOC103334537 LOC103335685 LOC103320456 LOC103338228 LOC103338138 LOC103324540 LOC103320634 LOC103319947 LOC103339757 LOC103335786 LOC103325754 LOC103342569 LOC103338499 LOC103324451 LOC103323380 LOC103326550

Targets with a motif in a conserved element (259):
LOC103343327, LOC103326844, LOC103329503, LOC103330626, LOC103327617, LOC103340554, LOC103336853, LOC103331210, LOC103322079, LOC103320092, LOC103320325, LOC103341023, LOC103324956, LOC107880784, TRNAT-AGU, LOC103333069, LOC103334011, LOC103324812, LOC103342054, LOC103337075, LOC103341215, LOC103334320, LOC103329376, LOC107881922, LOC103338725,
LOC103327934, LOC103321700, LOC107880243, LOC103324970, LOC103326479, LOC103339564, LOC103339735, LOC103328395, LOC103322913, LOC103343379, LOC103320799, LOC103337121, LOC103327692, LOC103343843, LOC103320339, LOC103336354, LOC103340250, LOC103329614, LOC103340616, LOC103344559, LOC103337306, LOC103319109, LOC103338321, LOC103342624, LOC103330491,
LOC103336020, LOC103344674, LOC103340345, LOC103338349, LOC103344103, LOC103329852, LOC103342653, LOC103331805, LOC103328745, LOC103333333, LOC103329341, LOC103342950, LOC103338894, LOC103320272, LOC103339534, LOC103323550, LOC103334883, LOC103319883, LOC103323534, LOC103334967, LOC103319683, LOC103340402, LOC103340189, LOC103336712, LOC103340355,
LOC103325504, LOC103342124, LOC103334190, LOC103332652, LOC103322738, LOC103322987, LOC103319013, LOC107880463, LOC103337941, LOC103334425, LOC103338568, LOC103339960, LOC103332345, LOC103330353, LOC103340550, LOC103327220, LOC103332092, LOC103319820, LOC103342352, LOC103328386, LOC103337162, LOC103326788, LOC103342224, LOC107881250, LOC103322030,
LOC103333282, LOC103319728, LOC103335252, LOC103327387, LOC103340302, LOC103344537, LOC103336904, LOC103329863, LOC103318721, LOC103325054, LOC103340020, LOC103334985, LOC103342861, LOC103341343, LOC103320585, LOC103322515, LOC103325807, LOC103334469, LOC103322256, LOC103321724, LOC103321811, LOC103334828, LOC103326471, LOC103342190, LOC103331227,
LOC103323388, LOC103340086, LOC103325474, LOC103321015, LOC103329535, LOC103321235, LOC103334168, LOC103341050, LOC103339733, LOC103326129, LOC103320551, LOC103337287, LOC103330111, LOC103321467, LOC103337167, LOC103321716, LOC103341344, LOC103342794, LOC103319390, LOC103337598, LOC103323789, LOC103323941, LOC103324519, LOC103329636, LOC103319497,
LOC103334882, LOC103332311, LOC103329267, LOC103322236, LOC103323911, LOC103333307, LOC103320951, LOC103331043, LOC103321464, LOC103337430, LOC103325228, LOC103338598, LOC103330086, LOC103338565, LOC103331794, LOC103321881, LOC103337466, LOC103333542, LOC103319581, LOC103319734, LOC103339631, LOC103327583, LOC103337685, LOC107880440, LOC103332191,
LOC103330566, LOC103334517, LOC103320370, LOC103338677, LOC103341559, LOC103323529, LOC103335800, LOC103342587, LOC103335240, LOC103329987, LOC103331992, LOC103320238, LOC103323496, LOC103327286, LOC103323940, LOC103327712, LOC103329990, LOC103324998, LOC103329622, LOC103334378, LOC103343695, LOC103342489, LOC103334531, LOC103322013, LOC103325934,
LOC103340761, LOC103336091, LOC103344404, LOC103342443, LOC103338261, LOC103324958, TRNAI-UAU, LOC103325318, LOC103324953, TRNAM-CAU, LOC103321421, LOC103342815, LOC103343987, LOC103333864, LOC103325184, LOC103341115, LOC103333613, LOC103333633, LOC103338621, LOC103335154, LOC103319849, LOC103331341, LOC103344667, LOC103339019, LOC103334271,
LOC103333456, LOC103331598, LOC103323186, LOC103325290, LOC103326836, LOC103319784, LOC103319268, LOC103339813, LOC103341604, TRNAQ-UUG, LOC103338455, LOC103329424, LOC103340416, LOC103334010, LOC103321208, LOC103320465, LOC103340933, LOC103340177, trnR-ACG, LOC103322479, LOC103330605, LOC103329253, LOC103319279, LOC103319252, LOC103328830,
LOC103319473, LOC103321322, LOC103327636, LOC103338302, LOC103332426, LOC103320549, LOC103319472, LOC103333290, LOC103332390
